SRR22360832_bin.23 (ParkinsonLab/Chicken_microbiome): ethylene glycol degradation
Organism: Candidatus Scatosoma pullistercoris
4 reactions and 1 gene.

1. 1,2-Ethanediol:NAD+ oxidoreductase, EC 1.1.1.77
   NAD + 1,2-Ethanediol ⇌ H+ + NADH + Glycolaldehyde  (cytosol)
   Genes: k141_92372_6888_5743

2. Propane-1,2-diol:NAD+ oxidoreductase, EC 1.1.1.77
   NAD + 1,2-Propanediol ⇌ H+ + NADH + L-Lactaldehyde  (cytosol)
   Genes: k141_92372_6888_5743

3. (S)-Propane-1,2-diol:NAD+ oxidoreductase, EC 1.1.1.77
   NAD + (2S)-propane-1,2-diol ⇌ H+ + NADH + L-Lactaldehyde  (cytosol)
   Genes: k141_92372_6888_5743

4. (R)-Propane-1,2-diol:NAD+ oxidoreductase, EC 1.1.1.77
   NAD + (R)-1,2-Propanediol ⇌ H+ + NADH + D-Lactaldehyde  (cytosol)
   Genes: k141_92372_6888_5743